# Peptidoglycan biosynthesis - Caenibius tardaugens
KEGG pathway ntd00550
Organism: Caenibius tardaugens (Prokaryotes > Bacteria > Alphaproteobacteria > Caenibius)
Genes are placed on KEGG's reference pathway by orthology. The organism may not use every step.
Class: Metabolism > Glycan biosynthesis and metabolism

Peptidoglycan is a macromolecule made of long aminosugar strands cross-linked by short peptides. It forms the cell wall in bacteria surrounding the cytoplasmic membrane. The glycan strands are typically comprised of repeating N-acetylglucosamine (GlcNAc) and N-acetylmuramic acid (MurNAc) disaccharides. Each MurNAc is linked to a peptide of three to five amino acid residues. Disaccharide subunits are first assembled on the cytoplasmic side of the bacterial membrane on a polyisoprenoid anchor (lipid I and II). Polymerization of disaccharide subunits by transglycosylases and cross-linking of glycan strands by transpeptidases occur on the other side of the membrane. Bacterial cell wall biosynthesis inhibitors form a major class of antibiotics.

## Reactions
- UDP-N-acetyl-alpha-D-glucosamine => UDP-N-acetyl-3-(1-carboxyvinyl)-D-glucosamine. Phosphoenolpyruvate + UDP-N-acetyl-alpha-D-glucosamine <=> UDP-N-acetyl-3-(1-carboxyvinyl)-D-glucosamine + Orthophosphate (R00660, EC 2.5.1.7). Catalysed by UDP-N-acetylglucosamine 1-carboxyvinyltransferase: murA (EGO55_09475).
- UDP-N-acetyl-3-(1-carboxyvinyl)-D-glucosamine => UDP-N-acetylmuramate. UDP-N-acetylmuramate + NAD+ <=> UDP-N-acetyl-3-(1-carboxyvinyl)-D-glucosamine + NADH + H+ (R03191, EC 1.3.1.98). Catalysed by UDP-N-acetylmuramate dehydrogenase: murB (EGO55_13265).
- UDP-N-acetylmuramate => UDP-N-acetylmuramoyl-L-alanine. ATP + UDP-N-acetylmuramate + L-Alanine <=> ADP + Orthophosphate + UDP-N-acetylmuramoyl-L-alanine (R03193, EC 6.3.2.8). Catalysed by UDP-N-acetylmuramate--alanine ligase: EGO55_01315, EGO55_13260.
- UDP-N-acetylmuramoyl-L-alanine => UDP-N-acetylmuramoyl-L-alanyl-D-glutamate. ATP + UDP-N-acetylmuramoyl-L-alanine + D-Glutamate <=> ADP + Orthophosphate + UDP-N-acetylmuramoyl-L-alanyl-D-glutamate (R02783, EC 6.3.2.9). Catalysed by UDP-N-acetylmuramoylalanine--D-glutamate ligase: murD (EGO55_13245).
- UDP-N-acetylmuramoyl-L-alanyl-gamma-D-glutamyl-L-lysine + D-Alanyl-D-alanine => UDPMurNAc(oyl-L-Ala-D-gamma-Glu-L-Lys-D-Ala-D-Ala). ATP + UDP-N-acetylmuramoyl-L-alanyl-gamma-D-glutamyl-L-lysine + D-Alanyl-D-alanine <=> ADP + Orthophosphate + UDPMurNAc(oyl-L-Ala-D-gamma-Glu-L-Lys-D-Ala-D-Ala) (R04573, EC 6.3.2.10). Catalysed by UDP-N-acetylmuramoyl-tripeptide--D-alanyl-D-alanine ligase: murF (EGO55_13235).
- UDPMurNAc(oyl-L-Ala-D-gamma-Glu-L-Lys-D-Ala-D-Ala) + di-trans,poly-cis-Undecaprenyl phosphate => MurAc(oyl-L-Ala-D-gamma-Glu-L-Lys-D-Ala-D-Ala)-diphospho-undecaprenol. UDPMurNAc(oyl-L-Ala-D-gamma-Glu-L-Lys-D-Ala-D-Ala) + di-trans,poly-cis-Undecaprenyl phosphate <=> UMP + MurAc(oyl-L-Ala-D-gamma-Glu-L-Lys-D-Ala-D-Ala)-diphospho-undecaprenol (R05629, EC 2.7.8.13). Catalysed by phospho-N-acetylmuramoyl-pentapeptide-transferase: EGO55_13240.
- MurAc(oyl-L-Ala-D-gamma-Glu-L-Lys-D-Ala-D-Ala)-diphospho-undecaprenol => Undecaprenyl-diphospho-N-acetylmuramoyl-(N-acetylglucosamine)-L-alanyl-gamma-D-glutamyl-L-lysyl-D-alanyl-D-alanine. MurAc(oyl-L-Ala-D-gamma-Glu-L-Lys-D-Ala-D-Ala)-diphospho-undecaprenol + UDP-N-acetyl-alpha-D-glucosamine <=> Undecaprenyl-diphospho-N-acetylmuramoyl-(N-acetylglucosamine)-L-alanyl-gamma-D-glutamyl-L-lysyl-D-alanyl-D-alanine + UDP (R05662, EC 2.4.1.227). Catalysed by UDP-N-acetylglucosamine--N-acetylmuramyl-(pentapeptide) pyrophosphoryl-undecaprenol N-acetylglucosamine transferase: murG (EGO55_13255).
- UDP-N-acetylmuramoyl-L-alanyl-D-glutamate => UDP-N-acetylmuramoyl-L-alanyl-gamma-D-glutamyl-meso-2,6-diaminopimelate. ATP + UDP-N-acetylmuramoyl-L-alanyl-D-glutamate + meso-2,6-Diaminoheptanedioate <=> ADP + Orthophosphate + UDP-N-acetylmuramoyl-L-alanyl-gamma-D-glutamyl-meso-2,6-diaminopimelate (R02788, EC 6.3.2.13). Catalysed by UDP-N-acetylmuramoyl-L-alanyl-D-glutamate--2,6-diaminopimelate ligase: EGO55_13230.
- UDP-N-acetylmuramoyl-L-alanyl-gamma-D-glutamyl-meso-2,6-diaminopimelate + D-Alanyl-D-alanine => UDP-N-acetylmuramoyl-L-alanyl-D-glutamyl-6-carboxy-L-lysyl-D-alanyl-D-alanine. ATP + UDP-N-acetylmuramoyl-L-alanyl-gamma-D-glutamyl-meso-2,6-diaminopimelate + D-Alanyl-D-alanine <=> ADP + Orthophosphate + UDP-N-acetylmuramoyl-L-alanyl-D-glutamyl-6-carboxy-L-lysyl-D-alanyl-D-alanine (R04617, EC 6.3.2.10). Catalysed by UDP-N-acetylmuramoyl-tripeptide--D-alanyl-D-alanine ligase: murF.
- UDP-N-acetylmuramoyl-L-alanyl-D-glutamyl-6-carboxy-L-lysyl-D-alanyl-D-alanine + di-trans,poly-cis-Undecaprenyl phosphate => Undecaprenyl-diphospho-N-acetylmuramoyl-L-alanyl-D-glutamyl-meso-2,6-diaminopimeloyl-D-alanyl-D-alanine. UDP-N-acetylmuramoyl-L-alanyl-D-glutamyl-6-carboxy-L-lysyl-D-alanyl-D-alanine + di-trans,poly-cis-Undecaprenyl phosphate <=> UMP + Undecaprenyl-diphospho-N-acetylmuramoyl-L-alanyl-D-glutamyl-meso-2,6-diaminopimeloyl-D-alanyl-D-alanine (R05630, EC 2.7.8.13). Catalysed by phospho-N-acetylmuramoyl-pentapeptide-transferase: EGO55_13240.
- Undecaprenyl-diphospho-N-acetylmuramoyl-L-alanyl-D-glutamyl-meso-2,6-diaminopimeloyl-D-alanyl-D-alanine => Undecaprenyl-diphospho-N-acetylmuramoyl-(N-acetylglucosamine)-L-alanyl-D-glutamyl-meso-2,6-diaminopimeloyl-D-alanyl-D-alanine. Undecaprenyl-diphospho-N-acetylmuramoyl-L-alanyl-D-glutamyl-meso-2,6-diaminopimeloyl-D-alanyl-D-alanine + UDP-N-acetyl-alpha-D-glucosamine <=> Undecaprenyl-diphospho-N-acetylmuramoyl-(N-acetylglucosamine)-L-alanyl-D-glutamyl-meso-2,6-diaminopimeloyl-D-alanyl-D-alanine + UDP (R05032, EC 2.4.1.227). Catalysed by UDP-N-acetylglucosamine--N-acetylmuramyl-(pentapeptide) pyrophosphoryl-undecaprenol N-acetylglucosamine transferase: murG.
- UDP-N-acetyl-3-(1-carboxyvinyl)-D-glucosamine => UDP-N-acetylmuramate. UDP-N-acetylmuramate + NADP+ <=> UDP-N-acetyl-3-(1-carboxyvinyl)-D-glucosamine + NADPH + H+ (R03192, EC 1.3.1.98). Catalysed by UDP-N-acetylmuramate dehydrogenase: murB.
- D-Alanine <=> D-Alanyl-D-alanine. ATP + 2 D-Alanine <=> ADP + Orthophosphate + D-Alanyl-D-alanine (R01150, EC 6.3.2.4). Catalysed by D-alanine-D-alanine ligase: EGO55_13270.
- trans,trans-Farnesyl diphosphate => di-trans,poly-cis-Undecaprenyl diphosphate. trans,trans-Farnesyl diphosphate + 8 Isopentenyl diphosphate <=> di-trans,poly-cis-Undecaprenyl diphosphate + 8 Diphosphate (R06447, EC 2.5.1.31). Catalysed by undecaprenyl diphosphate synthase: uppS (EGO55_15435).
- di-trans,poly-cis-Undecaprenyl diphosphate => di-trans,poly-cis-Undecaprenyl phosphate. di-trans,poly-cis-Undecaprenyl diphosphate + H2O <=> di-trans,poly-cis-Undecaprenyl phosphate + Orthophosphate (R05627, EC 3.6.1.27). Catalysed by undecaprenyl-diphosphatase: EGO55_09605.

## Other genes on the map
- EGO55_12775: monofunctional biosynthetic peptidoglycan transglycosylase [K03814; EC 2.4.99.28]
- EGO55_03430: penicillin-binding protein [K05366; EC 2.4.99.28, 3.4.16.4]
- EGO55_10825: PBP1A family penicillin-binding protein [K05366; EC 2.4.99.28, 3.4.16.4]
- EGO55_20190: penicillin-binding protein [K05366; EC 2.4.99.28, 3.4.16.4]
- EGO55_13250: cell division protein FtsW [K03588; EC 2.4.99.28]
- rodA (EGO55_19075): rod shape-determining protein RodA [K05837; EC 2.4.99.28]
- mrdA (EGO55_19080): penicillin-binding protein 2 [K05515; EC 3.4.16.4]
- EGO55_13225: penicillin-binding protein 2 [K03587; EC 3.4.16.4]
- EGO55_19580: D-alanyl-D-alanine carboxypeptidase [K07258; EC 3.4.16.4]
